Pathway: Glycosaminoglycan biosynthesis - keratan sulfate - Thamnophis sirtalis (common garter snake)
KEGG pathway tsr00533
Organism: Thamnophis sirtalis (common garter snake) (Eukaryotes > Animals > Reptiles > Squamata)
Derived from the reference map by orthology, which does not show that the pathway is active here.
Only part of this genome's gene assignments is listed here.
Class: Metabolism > Glycan biosynthesis and metabolism

## Genes
FUT8 (106551118): glycoprotein 6-alpha-L-fucosyltransferase [K00717; EC 2.4.1.68]
B3GNT2 (106540975): N-acetyllactosaminide beta-1,3-N-acetylglucosaminyltransferase [K00741; EC 2.4.1.149]
ST3GAL1 (106541007): CMP-N-acetylneuraminate-beta-galactosamide- alpha-2,3-sialyltransferase 1 [K00780; EC 2.4.3.2, 2.4.3.4]
ST3GAL3 (106539862): CMP-N-acetylneuraminate-beta-1,4-galactoside alpha-2,3-sialyltransferase [K00781; EC 2.4.3.6]
CHST1 (106544186): keratan sulfate 6-sulfotransferase 1 [K01022; EC 2.8.2.21]
ST3GAL2 (106540437): CMP-N-acetylneuraminate-beta-galactosamide- alpha-2,3-sialyltransferase 2 [K03368; EC 2.4.3.2, 2.4.3.4]
CHST2 (106539910): carbohydrate 6-sulfotransferase 2 [K04745; EC 2.8.2.-]
CHST4 (106541830): carbohydrate 6-sulfotransferase 4 [K04746; EC 2.8.2.-]
B4GALT1 (106557055): beta-1,4-galactosyltransferase 1 [K07966; EC 2.4.1.22, 2.4.1.90, 2.4.1.38, 2.4.1.-]
B4GALT2 (106546760): beta-1,4-galactosyltransferase 2 [K07967; EC 2.4.1.22, 2.4.1.90, 2.4.1.38, 2.4.1.-]
106544528: beta-1,4-galactosyltransferase 3-like [K07968; EC 2.4.1.90, 2.4.1.38, 2.4.1.-]
106549006: beta-1,4-galactosyltransferase 3-like [K07968; EC 2.4.1.90, 2.4.1.38, 2.4.1.-]
B4GALT3 (106550798): beta-1,4-galactosyltransferase 3 [K07968; EC 2.4.1.90, 2.4.1.38, 2.4.1.-]
B4GALT4 (106549008): beta-1,4-galactosyltransferase 4 [K07969; EC 2.4.1.90, 2.4.1.275, 2.4.1.-]
B3GNT7 (106557062): beta-1,3-N-acetylglucosaminyltransferase 7 [K09664; EC 2.4.1.-]
106539672: carbohydrate 6-sulfotransferase 6 [K09671; EC 2.8.2.-]
